Coenzyme F0 biosynthesis in Actinomadura logoneensis

Class: Cofactor biosynthesis. Proteins placed by automatic annotation (unreviewed entries).

Member: 5-amino-6-(D-ribitylamino)uracil--L-tyrosine 4-hydroxyphenyl transferase (EC 2.5.1.147); 7,8-didemethyl-8-hydroxy-5-deazariboflavin synthase (EC 4.3.1.32). Genes: DZF91_01305 (A0A372JTR0)
  5-amino-6-(D-ribitylamino)uracil + L-tyrosine + S-adenosyl-L-methionine = 5-amino-5-(4-hydroxybenzyl)-6-(D-ribitylimino)-5,6-dihydrouracil + 2-iminoacetate + 5'-deoxyadenosine + L-methionine + H(+) [RHEA:55200]
  5-amino-5-(4-hydroxybenzyl)-6-(D-ribitylimino)-5,6-dihydrouracil + S-adenosyl-L-methionine = 7,8-didemethyl-8-hydroxy-5-deazariboflavin + 5'-deoxyadenosine + L-methionine + NH4(+) + H(+) [RHEA:55204]
